One subsystem of AGORA2 Alistipes sp HGB5, a genome-scale metabolic model of Alistipes sp HGB5, version 2.01: 10 reactions and 10 genes.

1. 3-deoxy-D-arabino-heptulosonate 7-phosphate synthetase, EC 4.1.2.15
   D-Erythrose 4-phosphate + H2O + Phosphoenolpyruvate -> 2-Dehydro-3-deoxy-D-arabino-heptonate 7-phosphate + phosphate  (cytosol)
   Genes: HMPREF9720_RS07160 and unknown genes

2. 3-dehydroquinate synthase, EC 4.2.3.4
   2-Dehydro-3-deoxy-D-arabino-heptonate 7-phosphate -> 3-Dehydroquinate + phosphate  (cytosol)
   Genes: HMPREF9720_RS04000

3. 3-dehydroquinate dehydratase, irreversible, EC 4.2.1.10
   3-Dehydroquinate -> 3-Dehydroshikimate + H2O  (cytosol)
   Genes: HMPREF9720_RS13335

4. shikimate dehydrogenase, EC 1.1.1.25
   3-Dehydroshikimate + H+ + NADPH <-> NADP+ + Shikimate  (cytosol)
   Genes: HMPREF9720_RS13740

5. shikimate kinase, EC 2.7.1.71
   ATP + Shikimate -> ADP + H+ + Shikimate 5-phosphate  (cytosol)
   Genes: HMPREF9720_RS02290

6. 3-phosphoshikimate 1-carboxyvinyltransferase, EC 2.5.1.19
   Phosphoenolpyruvate + Shikimate 5-phosphate <-> 5-O-(1-Carboxyvinyl)-3-phosphoshikimate + phosphate  (cytosol)
   Genes: HMPREF9720_RS12710

7. chorismate synthase, EC 4.2.3.5
   5-O-(1-Carboxyvinyl)-3-phosphoshikimate -> chorismate + phosphate  (cytosol)
   Genes: HMPREF9720_RS12705

8. L-arogenate:2-oxoglutarate aminotransferase, EC 2.6.1.57
   L-Arogenate + Oxaloacetate <-> L-aspartate + Prephenate  (cytosol)
   Genes: HMPREF9720_RS02615

9. prephenate dehydratase, EC 4.2.1.51
   H+ + Prephenate -> CO2 + H2O + keto-phenylpyruvate  (cytosol)
   Genes: HMPREF9720_RS07165

10. Phenylalanine Transaminase, EC 2.6.1.1, 2.6.1.42, 2.6.1.5, 2.6.1.57, 2.6.1.58, 2.6.1.9
   2-Oxoglutarate + L-phenylalanine <-> L-glutamate + keto-phenylpyruvate  (cytosol)
   Genes: HMPREF9720_RS02615 or (unknown gene and HMPREF9720_RS10595)

Subsystem: Phenylalanine metabolism